Polycyclic aromatic hydrocarbon degradation - Mycolicibacter minnesotensis
KEGG pathway mmin00624
Organism: Mycolicibacter minnesotensis (Prokaryotes > Bacteria > Actinomycetota > Mycolicibacter)
Derived from the reference map by orthology, which does not show that the pathway is active here.
Class: Metabolism > Xenobiotics biodegradation and metabolism

[Reactions]
* Phthalate => Phthalate 3,4-cis-dihydrodiol. Phthalate + Oxygen + NADH + H+ <=> Phthalate 3,4-cis-dihydrodiol + NAD+ (R09227, EC 1.14.12.-). Catalysed by phthalate 3,4-dioxygenase subunit beta: MMIN_04040.
* 3,4-Dihydroxybenzoate => 3-Carboxy-cis,cis-muconate. 3,4-Dihydroxybenzoate + Oxygen <=> 3-Carboxy-cis,cis-muconate (R01631, EC 1.13.11.3). Catalysed by protocatechuate 3,4-dioxygenase, alpha subunit: pcaG (MMIN_04090); protocatechuate 3,4-dioxygenase, beta subunit: pcaH (MMIN_04080).
